One subsystem of Path2Models BMID000000141105, a genome-scale metabolic model of Trichophyton verrucosum (strain HKI 0517): 13 reactions and 16 genes.
The model assigns no subsystems; reactions are grouped by the KEGG pathway of their KEGG reaction, so a group may be only a fragment of its pathway. Arrows are two-way because the pipeline did not curate directions.

- H(+) + L-phenylalanine <=> CO(2) + phenylethylamine in the intracellular. L-phenylalanine carboxy-lyase (phenylethylamine-forming) (EC 4.1.1.28, 4.1.1.53), encoded by TRV_07554.
- CO(2) + (2-hydroxyphenyl)acetate <=> keto-phenylpyruvate + dioxygen in the intracellular. Phenylpyruvate:oxygen oxidoreductase (hydroxylating,decarboxylating) (EC 1.13.11.27), encoded by TRV_04754 or TRV_04996.
- H2O + dioxygen + phenylethylamine <=> NH4(+) + hydrogen peroxide + phenylacetaldehyde in the intracellular. Phenethylamine:oxygen oxidoreductase (deaminating) (EC 1.4.3.21, 1.4.3.22, 1.4.3.4, 1.4.3.6), encoded by TRV_05381 or TRV_07431.
- H(+) + H2O + 2-phenylacetamide <=> H(+) + NH4(+) + phenylacetate in the intracellular. 2-phenylacetamide amidohydrolase (EC 3.5.1.4), encoded by TRV_00601 or TRV_03912 or TRV_07406.
- H2O + NAD(+) + L-phenylalanine <=> H(+) + NADH(2-) + NH4(+) + keto-phenylpyruvate in the intracellular. L-phenylalanine:NAD+ oxidoreductase (deaminating) (EC 1.4.1.20, 1.4.1.9), encoded by TRV_00012 or TRV_00928 or TRV_05008 or TRV_07830.
- H2O + phenylacetaldehyde + NAD(+) <=> 2 H(+) + NADH(2-) + phenylacetate in the intracellular. Phenylacetaldehyde:NAD+ oxidoreductase (EC 1.2.1.39, 1.2.1.5), encoded by TRV_00129.
- H2O + (2-hydroxyphenyl)acetate + NAD(+) <=> H(+) + NADH(2-) + dioxygen + phenylacetate in the intracellular. R05487 (EC 1.14.13.-), encoded by TRV_03913.
- H(+) + NADH(2-) + 3-oxoadipyl-CoA(5-) <=> 3-hydroxyadipyl-CoA + NAD(+) in the intracellular. (S)-3-hydroxyacyl-CoA:NAD+ oxidoreductase (EC 1.1.1.157, 1.1.1.35), encoded by TRV_00276.
- H2O + 2,3-didehydroadipoyl-CoA <=> 3-hydroxyadipyl-CoA in the intracellular. (3S)-3-hydroxyacyl-CoA hydro-lyase (EC 4.2.1.17), encoded by TRV_06208.
- H2O + dioxygen + L-phenylalanine <=> NH4(+) + keto-phenylpyruvate + hydrogen peroxide in the intracellular. L-Phenylalanine:oxygen oxidoreductase (deaminating) (EC 1.4.3.2), encoded by TRV_00012 or TRV_00928 or TRV_05008 or TRV_07830.
- 2-oxoglutarate + L-phenylalanine <=> keto-phenylpyruvate + L-glutamate in the intracellular. L-Phenylalanine:2-oxoglutarate aminotransferase (EC 2.6.1.1, 2.6.1.24, 2.6.1.42, 2.6.1.5, 2.6.1.57, 2.6.1.58, 2.6.1.60, 2.6.1.7, 2.6.1.9), encoded by TRV_00012 or TRV_00928 or TRV_05008 or TRV_07830.
- pyruvate + L-phenylalanine <=> keto-phenylpyruvate + L-alanine zwitterion in the intracellular. L-phenylalanine:pyruvate aminotransferase (EC 2.6.1.58), encoded by TRV_00012 or TRV_00928 or TRV_05008 or TRV_07830.
- H2O + phenylacetaldehyde + NADP(+) <=> H(+) + H(+) + phenylacetate + NADPH in the intracellular. Aldehyde:NADP+ oxidoreductase (EC 1.2.1.39, 1.2.1.5), encoded by TRV_00129.

Subsystem: Phenylalanine metabolism